Oxidative phosphorylation - Acidovorax ebreus
KEGG pathway dia00190
Organism: Acidovorax ebreus (Prokaryotes > Bacteria > Betaproteobacteria > Diaphorobacter)
Projected from a reference pathway through KEGG orthologs, so not all of it need apply to this organism.
Class: Metabolism > Energy metabolism

[Reactions]
Succinate + Quinone => Fumarate + Hydroquinone. Quinone + Succinate <=> Hydroquinone + Fumarate (R02164, EC 1.3.5.1). Catalysed by succinate dehydrogenase flavoprotein subunit: Dtpsy_2285; succinate dehydrogenase iron-sulfur subunit: Dtpsy_2286; succinate dehydrogenase cytochrome b subunit: Dtpsy_2283; succinate dehydrogenase membrane anchor subunit: Dtpsy_2284.
Ubiquinone + NADH + H+ => Ubiquinol + NAD+. Ubiquinone + NADH + H+ + 4 H+ <=> Ubiquinol + NAD+ + 4 H+ (R11945, EC 7.1.1.2). Catalysed by NADH-quinone oxidoreductase subunit A: Dtpsy_0872; NADH-quinone oxidoreductase subunit B: Dtpsy_0873; NADH-quinone oxidoreductase subunit C: Dtpsy_0874; NADH-quinone oxidoreductase subunit D: Dtpsy_0875; NADH-quinone oxidoreductase subunit E: Dtpsy_0876; NADH-quinone oxidoreductase subunit F: Dtpsy_0877; NADH-quinone oxidoreductase subunit G: Dtpsy_0878; NADH-quinone oxidoreductase subunit H: Dtpsy_0879; NADH-quinone oxidoreductase subunit I: Dtpsy_0880; NADH-quinone oxidoreductase subunit J: Dtpsy_0881; NADH-quinone oxidoreductase subunit K: Dtpsy_0882; NADH-quinone oxidoreductase subunit L: Dtpsy_0883; NADH-quinone oxidoreductase subunit M: Dtpsy_0884; NADH-quinone oxidoreductase subunit N: Dtpsy_0885.

[Other genes on the map]
Dtpsy_1760: FAD-dependent pyridine nucleotide-disulphide oxidoreductase [K03885; EC 1.6.5.9]
Dtpsy_0752: ubiquinol-cytochrome c reductase, iron-sulfur subunit [K00411; EC 7.1.1.8]
Dtpsy_0163: ubiquinol-cytochrome c reductase, iron-sulfur subunit [K00411; EC 7.1.1.8]
Dtpsy_0753: Cytochrome b/b6 domain protein [K00412]
Dtpsy_0754: cytochrome c1 [K00413]
Dtpsy_2850: protoheme IX farnesyltransferase [K02257; EC 2.5.1.141]
Dtpsy_2268: cytochrome o ubiquinol oxidase subunit IV [K02300]
Dtpsy_2855: cytochrome c oxidase subunit III [K02276; EC 7.1.1.9]
Dtpsy_2859: cytochrome c oxidase, subunit I [K02274; EC 7.1.1.9]
Dtpsy_2860: cytochrome c oxidase, subunit II [K02275; EC 7.1.1.9]
Dtpsy_2857: cytochrome c oxidase assembly protein CtaG/Cox11 [K02258]
Dtpsy_2851: cytochrome oxidase assembly [K02259; EC 1.17.99.9]
Dtpsy_1000: cytochrome c oxidase, cbb3-type, subunit I [K00404; EC 7.1.1.9]
Dtpsy_1001: cytochrome c oxidase, cbb3-type, subunit II [K00405]
Dtpsy_1002: Cbb3-type cytochrome oxidase component [K00407]
Dtpsy_1003: cytochrome c oxidase, cbb3-type, subunit III [K00406]
Dtpsy_2267: cytochrome o ubiquinol oxidase, subunit III [K02299]
Dtpsy_2266: cytochrome o ubiquinol oxidase, subunit I [K02298; EC 7.1.1.3]
Dtpsy_2265: ubiquinol oxidase, subunit II [K02297; EC 7.1.1.3]
Dtpsy_2961: cytochrome c class I [K08738]
Dtpsy_0985: cytochrome c class I [K08738]
Dtpsy_2906: cytochrome c class I [K08738]
Dtpsy_0301: ATP synthase F1, alpha subunit [K02111; EC 7.1.2.2, 7.2.2.1]
Dtpsy_0303: ATP synthase F1, beta subunit [K02112; EC 7.1.2.2, 7.2.2.1]
Dtpsy_0302: ATP synthase F1, gamma subunit [K02115]
Dtpsy_0300: ATP synthase F1, delta subunit [K02113]
Dtpsy_0304: ATP synthase F1, epsilon subunit [K02114]
Dtpsy_0297: ATP synthase F0, A subunit [K02108]
Dtpsy_0299: ATP synthase F0, B subunit [K02109]
Dtpsy_0298: ATP synthase F0, C subunit [K02110]
Dtpsy_1964: Inorganic diphosphatase [K01507; EC 3.6.1.1]
Dtpsy_1480: Polyphosphate kinase [K00937; EC 2.7.4.1]
Dtpsy_2424: protein of unknown function DUF344 [K22468; EC 2.7.4.34]

[Modules complete in this genome]
Cytochrome c oxidase, cbb3-type (M00156)
NADH:quinone oxidoreductase, prokaryotes (M00144)
Succinate dehydrogenase, prokaryotes (M00149)
Cytochrome bc1 complex respiratory unit (M00151)
Cytochrome c oxidase, prokaryotes (M00155)
Cytochrome o ubiquinol oxidase (M00417)
F-type ATPase, prokaryotes and chloroplasts (M00157)
